FAD biosynthesis in Microbacterium lacticum

Class: Cofactor biosynthesis. Proteins placed by automatic annotation (unreviewed entries).

Sub-pathway: FAD from FMN
Step 1 of 1: FAD synthase (EC 2.7.7.2); riboflavin kinase (EC 2.7.1.26). Genes: FHX68_2478 (A0A4Y3UNK6)
  FMN + ATP + H(+) = FAD + diphosphate [RHEA:17237]
  riboflavin + ATP = FMN + ADP + H(+) [RHEA:14357]
